Organism: Physcomitrium patens
Source: MapMan bin assignment (PLAZA 5.0)

Genes assigned to this bin (2):
- LOC112289919 (triose phosphate/phosphate translocator, chloroplastic)
- Pp3c12_10640

MapMan bin: Carbohydrate metabolism > sucrose metabolism > triose-phosphate translocation > triose phosphate:phosphate translocator
Identifier: 3.1.1.1
Parent bin: Carbohydrate metabolism > sucrose metabolism > triose-phosphate translocation
